Organism: Veillonella dispar ATCC 17748. Proteins placed by automatic annotation (unreviewed entries).

Sub-pathway: pimeloyl-CoA from pimelate
Step 1 of 1: 6-carboxyhexanoate--CoA ligase (EC 6.2.1.14). Genes: bioW (VEIDISOL_01038, C4FQH1)
  heptanedioate + ATP + CoA = 6-carboxyhexanoyl-CoA + AMP + diphosphate [RHEA:14781]

Pathway: pimeloyl-CoA biosynthesis (metabolic intermediate metabolism) in Veillonella dispar ATCC 17748.
